# Brucella anthropi CGMCC 1.17299

Carbohydrate-active enzymes of this genome, by CAZy family (locus or protein name [GenBank protein]).
Taxonomy ID: 529
Lineage: cellular organisms; Bacteria; Pseudomonadati; Pseudomonadota; Alphaproteobacteria; Hyphomicrobiales; Brucellaceae; Brucella/Ochrobactrum group; Brucella
Glycoside Hydrolases (GH) in 28 proteins; GlycosylTransferases (GT) in 48 proteins; Carbohydrate Esterases (CE) in 3 proteins; Carbohydrate-Binding Modules (CBM) in 2 proteins

GH2 (1): NW321_09890 [UVV66788.1]
GH3 (1): NW321_05395 (NagZ) [UVV68542.1]
GH19 (1): NW321_15240 [UVV69928.1]
GH23 (7): NW321_19825 [UVV69188.1]; NW321_00380 [UVV67623.1]; NW321_24485 [UVV70986.1]; NW321_08900 [UVV66599.1]; NW321_03955 [UVV68285.1]; NW321_24505 [UVV70853.1]; NW321_08195 [UVV66466.1]
GH24 (1): NW321_08420 [UVV66509.1]
GH25 (2): NW321_08230 [UVV66472.1]; NW321_18235 [UVV70473.1]
GH26 (1): NW321_22280 [UVV69637.1]
GH102 (1): NW321_13400 [UVV67433.1]
GH103 (4): NW321_14150 [UVV69733.1]; NW321_12310 [UVV67234.1]; NW321_00110 [UVV67576.1]; NW321_08235 [UVV66473.1]
GH108 (2): NW321_01095 [UVV67755.1]; NW321_05285 [UVV68521.1]
GH140 (1): NW321_18765 [UVV68988.1]
GH148 (1): NW321_01905 [UVV67906.1]
GHnc (3): NW321_14530 [UVV69804.1]; NW321_03335 [UVV68173.1]; NW321_07030 [UVV66251.1]
GT2 (11): NW321_14325 [UVV69766.1]; NW321_18785 [UVV68992.1]; NW321_18525 [UVV68940.1]; NW321_03535 [UVV68207.1]; NW321_01880 [UVV67901.1]; NW321_05845 [UVV68625.1]; NW321_08280 [UVV66482.1]; NW321_22265 [UVV69634.1]; NW321_18800 [UVV68995.1]; NW321_01900 [UVV67905.1]; NW321_03565 [UVV68213.1]
GT2+GT4 (1): NW321_18490 [UVV68933.1]
GT4 (12): NW321_18550 [UVV68945.1]; NW321_06425 [UVV68726.1]; NW321_04660 [UVV68407.1]; NW321_18820 [UVV68999.1]; NW321_18825 [UVV70556.1]; NW321_01940 [UVV67913.1]; NW321_18535 [UVV68942.1]; NW321_18500 [UVV68935.1]; NW321_08850 [UVV66590.1]; NW321_18775 [UVV68990.1]; NW321_18830 [UVV69000.1]; NW321_01935 [UVV67912.1]
GT4+GT2 (2): NW321_01090 [UVV67754.1]; NW321_03525 [UVV68205.1]
GT19 (1): NW321_06750 (LpxB) [UVV68788.1]
GT20 (1): NW321_03595 (OtsA) [UVV68219.1]
GT25 (2): NW321_02055 [UVV67935.1]; NW321_03015 [UVV68117.1]
GT26 (1): NW321_14315 [UVV69764.1]
GT28 (1): NW321_08135 (MurG) [UVV66455.1]
GT30 (1): NW321_20090 (WaaA) [UVV69239.1]
GT51 (5): NW321_00690 [UVV67681.1]; NW321_18465 (PbpC) [UVV68928.1]; NW321_03770 [UVV68250.1]; NW321_05570 [UVV68576.1]; NW321_12040 (MtgA) [UVV67185.1]
GT84+GH189+GH94 (1): NW321_00655 [UVV67674.1]
GT102+GT103 (1): NW321_03515 (fragment) [UVV68203.1]
GT119 (1): NW321_08140 (FtsW) [UVV66456.1]
GT121 (1): NW321_03020 [UVV68118.1]
GTnc (2): NW321_02520 [UVV68025.1]; NW321_18545 [UVV68944.1]
CE4 (1): NW321_02230 (PuuE) [UVV67969.1]
CE9 (1): NW321_09980 (NagA) [UVV66806.1]
CE11 (1): NW321_08100 (LpxC) [UVV66448.1]
CBM50 (2): NW321_05440 [UVV68551.1]; NW321_02740 [UVV68065.1]